UMP biosynthesis via de novo pathway in Herpetosiphon geysericola

Class: Pyrimidine metabolism. Proteins placed by automatic annotation (unreviewed entries).

Sub-pathway: (S)-dihydroorotate from bicarbonate
Step 1 of 3: carbamoyl-phosphate synthase (glutamine-hydrolyzing) (EC 6.3.5.5); glutaminase (EC 3.5.1.2). Genes: carA (SE18_15750, A0A0P6Y866)
  hydrogencarbonate + L-glutamine + 2 ATP + H2O = carbamoyl phosphate + L-glutamate + 2 ADP + phosphate + 2 H(+) [RHEA:18633]
  L-glutamine + H2O = L-glutamate + NH4(+) [RHEA:15889]
Step 1 of 3: carbamoyl-phosphate synthase (glutamine-hydrolyzing) (EC 6.3.5.5); carbamoyl-phosphate synthase (ammonia) (EC 6.3.4.16). Genes: carB (SE18_22435, A0A0N8GPN6)
  hydrogencarbonate + L-glutamine + 2 ATP + H2O = carbamoyl phosphate + L-glutamate + 2 ADP + phosphate + 2 H(+) [RHEA:18633]
  hydrogencarbonate + NH4(+) + 2 ATP = carbamoyl phosphate + 2 ADP + phosphate + 2 H(+) [RHEA:18029]
Step 2 of 3: aspartate carbamoyltransferase (EC 2.1.3.2). Genes: pyrB (SE18_17925, A0A0P6XZJ2)
  carbamoyl phosphate + L-aspartate = N-carbamoyl-L-aspartate + phosphate + H(+) [RHEA:20013]
Step 3 of 3: dihydroorotase (EC 3.5.2.3). Genes: pyrC (SE18_16845, A0A0P6Y6Q6)
  (S)-dihydroorotate + H2O = N-carbamoyl-L-aspartate + H(+) [RHEA:24296]

Sub-pathway: orotate from (S)-dihydroorotate (quinone route)
Step 1 of 1: dihydroorotate dehydrogenase (quinone) (EC 1.3.5.2). Genes: pyrD (SE18_02345, A0A0P6YM93)
  (S)-dihydroorotate + a quinone = orotate + a quinol [RHEA:30187]

Sub-pathway: UMP from orotate
Step 1 of 2: orotate phosphoribosyltransferase (EC 2.4.2.10). Genes: pyrE (SE18_07035, A0A0P6YE30)
  orotidine 5'-phosphate + diphosphate = orotate + 5-phospho-alpha-D-ribose 1-diphosphate [RHEA:10380]
Step 2 of 2: orotidine-5'-phosphate decarboxylase (EC 4.1.1.23). Genes: pyrF (SE18_03990, A0A0P6Y4E1)
  orotidine 5'-phosphate + H(+) = UMP + CO2 [RHEA:11596]
